# Fatty acid biosynthesis - Demequina sediminis
KEGG pathway dss00061
Organism: Demequina sediminis (Prokaryotes > Bacteria > Actinomycetota > Demequina)
Derived from the reference map by orthology, which does not show that the pathway is active here.
Only part of this genome's gene assignments is listed here.
Class: Metabolism > Lipid metabolism

[Reactions]
  Acetoacetyl-[acp] <=> (3R)-3-Hydroxybutanoyl-[acyl-carrier protein]. (3R)-3-Hydroxybutanoyl-[acyl-carrier protein] + NADP+ <=> Acetoacetyl-[acp] + NADPH + H+ (R04533, EC 1.1.1.100). Catalysed by 3-oxoacyl-[acyl-carrier protein] reductase: fabG (GCM25873_08540).
  3-Oxohexanoyl-[acp] <=> (3R)-3-Hydroxyhexanoyl-[acyl-carrier protein]. (3R)-3-Hydroxyhexanoyl-[acyl-carrier protein] + NADP+ <=> 3-Oxohexanoyl-[acp] + NADPH + H+ (R04953, EC 1.1.1.100). Catalysed by 3-oxoacyl-[acyl-carrier protein] reductase: fabG.
  3-Oxooctanoyl-[acp] <=> (3R)-3-Hydroxyoctanoyl-[acyl-carrier protein]. (3R)-3-Hydroxyoctanoyl-[acyl-carrier protein] + NADP+ <=> 3-Oxooctanoyl-[acp] + NADPH + H+ (R04536, EC 1.1.1.100). Catalysed by 3-oxoacyl-[acyl-carrier protein] reductase: fabG.
  3-Oxodecanoyl-[acp] <=> (3R)-3-Hydroxydecanoyl-[acyl-carrier protein]. (3R)-3-Hydroxydecanoyl-[acyl-carrier protein] + NADP+ <=> 3-Oxodecanoyl-[acp] + NADPH (R04534, EC 1.1.1.100). Catalysed by 3-oxoacyl-[acyl-carrier protein] reductase: fabG.
  3-Oxododecanoyl-[acp] <=> (3R)-3-Hydroxydodecanoyl-[acyl-carrier protein]. (3R)-3-Hydroxydodecanoyl-[acyl-carrier protein] + NADP+ <=> 3-Oxododecanoyl-[acp] + NADPH + H+ (R04964, EC 1.1.1.100). Catalysed by 3-oxoacyl-[acyl-carrier protein] reductase: fabG.
  3-Oxotetradecanoyl-[acp] <=> (3R)-3-Hydroxytetradecanoyl-[acyl-carrier protein]. (3R)-3-Hydroxytetradecanoyl-[acyl-carrier protein] + NADP+ <=> 3-Oxotetradecanoyl-[acp] + NADPH + H+ (R04566, EC 1.1.1.100). Catalysed by 3-oxoacyl-[acyl-carrier protein] reductase: fabG.
  3-Oxohexadecanoyl-[acp] <=> (3R)-3-Hydroxypalmitoyl-[acyl-carrier protein]. (3R)-3-Hydroxypalmitoyl-[acyl-carrier protein] + NADP+ <=> 3-Oxohexadecanoyl-[acp] + NADPH + H+ (R04543, EC 1.1.1.100). Catalysed by 3-oxoacyl-[acyl-carrier protein] reductase: fabG.
  Acetyl-CoA + Malonyl-[acyl-carrier protein] => Acetoacetyl-[acp]. Acetyl-CoA + Malonyl-[acyl-carrier protein] <=> Acetoacetyl-[acp] + CoA + CO2 (R10707, EC 2.3.1.180). Catalysed by 3-oxoacyl-[acyl-carrier-protein] synthase III: GCM25873_05170.
  3-Oxoacyl-[acyl-carrier protein] <=> (3R)-3-Hydroxyacyl-[acyl-carrier protein]. (3R)-3-Hydroxyacyl-[acyl-carrier protein] + NADP+ <=> 3-Oxoacyl-[acyl-carrier protein] + NADPH + H+ (R02767, EC 1.1.1.100). Catalysed by 3-oxoacyl-[acyl-carrier protein] reductase: fabG.
  3-Oxostearoyl-[acp] <=> (3R)-3-Hydroxyoctadecanoyl-[acyl-carrier protein]. 3-Oxostearoyl-[acp] + NADPH + H+ <=> (3R)-3-Hydroxyoctadecanoyl-[acyl-carrier protein] + NADP+ (R07763, EC 1.1.1.100). Catalysed by 3-oxoacyl-[acyl-carrier protein] reductase: fabG.
